Siroheme biosynthesis in Paenibacillus endophyticus

Class: Porphyrin-containing compound metabolism. Proteins placed by automatic annotation (unreviewed entries).

Sub-pathway: sirohydrochlorin from precorrin-2
Step 1 of 1: precorrin-2 dehydrogenase (EC 1.3.1.76). Genes: FHS16_000199 (A0A7W5C2R4)
  precorrin-2 + NAD(+) = sirohydrochlorin + NADH + 2 H(+) [RHEA:15613]
